Nitrogen metabolism - Sphingorhabdus lutea
KEGG pathway sphl00910
Organism: Sphingorhabdus lutea (Prokaryotes > Bacteria > Alphaproteobacteria > Sphingorhabdus)
The steps and any description are KEGG's general ones. This genome's genes are matched to them by orthology.
Class: Metabolism > Energy metabolism

The biological process of the nitrogen cycle is a complex interplay among different microorganisms catalyzing different reactions, where nitrogen is found in various oxidation states ranging from +5 in nitrate to -3 in ammonia. The core nitrogen cycle involves four reduction pathways and two oxidation pathways. Nitrogen fixation is the process of reducing atmospheric molecular nitrogen to ammonia, a biologically useful reduced form incorporated into amino acids and other vital compounds. The ability of fixing atmospheric nitrogen by the nitrogenase enzyme complex is present in restricted prokaryotes (diazotrophs). The other reduction pathways are assimilatory nitrate reduction and dissimilatory nitrate reduction both for conversion to ammonia, and denitrification. Denitrification is a respiration in which nitrate or nitrite is reduced as a terminal electron acceptor under low oxygen or anoxic conditions, producing gaseous nitrogen compounds (N2, NO and N2O) to the atmosphere. The two oxidation pathways are nitrification and anaerobic ammonium oxidation (anammox). Nitrification is the oxidation of ammonia (NH3) with oxygen into nitrite followed by the oxidation of nitrite into nitrate. The first step is performed by ammonia-oxidizing microorganisms (e.g., Nitrosomonas and Nitrosococcus) and the second step by nitrite-oxidizing microorganisms (e.g., Nitrobacter). Anammox is a biochemical process of oxidizing ammonium (NH4+) into dinitrogen gas (N2) using nitrite as an electron acceptor. It occurs in the anammoxosome, a membrane bound compartment inside the cytoplasm, of anammox bacteria (e.g., Planctomycetes).

Assimilatory nitrate reduction, nitrate => ammonia (module M00531, complete in this genome):
Step 1: Nitrate <=> Nitrite. Nitrite + Acceptor + H2O <=> Nitrate + Reduced acceptor (R00798, EC 1.7.99.-). Catalysed by assimilatory nitrate reductase catalytic subunit: LPB140_00480.
Step 2: Nitrite => Ammonia. Ammonia + 3 NAD+ + 2 H2O <=> Nitrite + 3 NADH + 3 H+ (R00787, EC 1.7.1.4). Catalysed by nitrite reductase [NAD(P)H] small subunit: LPB140_00485; nitrite reductase [NAD(P)H] large subunit: LPB140_00490. Alternatively: Ammonia + 3 NADP+ + 2 H2O <=> Nitrite + 3 NADPH + 3 H+ (R00789, EC 1.7.1.4). Catalysed by nitrite reductase [NAD(P)H] small subunit: LPB140_00485; nitrite reductase [NAD(P)H] large subunit: LPB140_00490.

Further reactions:
* Ammonia => L-Glutamine. ATP + L-Glutamate + Ammonia <=> ADP + Orthophosphate + L-Glutamine (R00253, EC 6.3.1.2). Catalysed by glutamine synthetase: LPB140_10900.
* L-Glutamate <=> Ammonia. L-Glutamate + NAD+ + H2O <=> 2-Oxoglutarate + Ammonia + NADH + H+ (R00243, EC 1.4.1.2). Catalysed by glutamate dehydrogenase: LPB140_11340.
* L-Glutamate <=> Ammonia. L-Glutamate + NADP+ + H2O <=> 2-Oxoglutarate + Ammonia + NADPH + H+ (R00248, EC 1.4.1.13). Catalysed by glutamate synthase (NADPH) large chain: LPB140_09980; glutamate synthase (NADPH) small chain: LPB140_09975.
* L-Glutamine => L-Glutamate. 2 L-Glutamate + NADP+ <=> L-Glutamine + 2-Oxoglutarate + NADPH + H+ (R00114, EC 1.4.1.13). Catalysed by glutamate synthase (NADPH) large chain: LPB140_09980; glutamate synthase (NADPH) small chain: LPB140_09975.
* CO2 => HCO3-. HCO3- + H+ <=> CO2 + H2O (R10092, EC 4.2.1.1). Catalysed by carbonic anhydrase: LPB140_07835.
* 2-Nitropropane => Nitrite. Ethylnitronate + Oxygen + Reduced FMN <=> Acetaldehyde + Nitrite + FMN + H2O (R00025, EC 1.13.12.16). Catalysed by nitronate monooxygenase: LPB140_09100.
* Nitrile => Ammonia. Nitrile + 2 H2O <=> Carboxylate + Ammonia (R00540, EC 3.5.5.1). Catalysed by nitrilase: LPB140_07360.

Other genes on the map:
* LPB140_00495: MFS transporter [K02575]

Compounds on the reference map, across all species:
Oxygen; CO2; Ammonia; L-Glutamate; Formate; L-Glutamine; Nitrite; Carbamoyl phosphate; Hydroxylamine; Nitrate; HCO3-; Formamide; Nitric oxide; Nitrogen; Nitrile; Nitrous oxide; Cyanate; Carbamate; Hydrazine; Nitroalkane

Modules complete in this genome:
* Assimilatory nitrate reduction, nitrate => ammonia (M00531)

Related pathways:
* Arginine biosynthesis; Alanine, aspartate and glutamate metabolism; Cyanoamino acid metabolism; Glyoxylate and dicarboxylate metabolism; Methane metabolism; Other carbon fixation pathways
